Vegetative structure development

Organism: Triticum timopheevii subsp. timopheevii
Source: Plant Reactome R-TTI-9031670; GO: developmental vegetative growth (GO:0080186)

Inferred computationally, by protein orthology, from the curated rice pathway; names of forms and residue numbers follow that pathway's proteins.

Part of: Growth and developmental processes
Child pathways:
- Regulation of leaf development
- Root structure development

Participating genes (sub-pathways included) (86): Tritim_EIv0.3_0023160, Tritim_EIv0.3_0047680, Tritim_EIv0.3_0057560, Tritim_EIv0.3_0098990, Tritim_EIv0.3_0131570, Tritim_EIv0.3_0140410, Tritim_EIv0.3_0186530, Tritim_EIv0.3_0237260, Tritim_EIv0.3_0247270, Tritim_EIv0.3_0264220, Tritim_EIv0.3_0267330, Tritim_EIv0.3_0294610, Tritim_EIv0.3_0295070, Tritim_EIv0.3_0372260, Tritim_EIv0.3_0381260, Tritim_EIv0.3_0396390, Tritim_EIv0.3_0399490, Tritim_EIv0.3_0429220, Tritim_EIv0.3_0429510, Tritim_EIv0.3_0459570, Tritim_EIv0.3_0488390, Tritim_EIv0.3_0491310, Tritim_EIv0.3_0519750, Tritim_EIv0.3_0522300, Tritim_EIv0.3_0531310, Tritim_EIv0.3_0533380, Tritim_EIv0.3_0535740, Tritim_EIv0.3_0540590, Tritim_EIv0.3_0540670, Tritim_EIv0.3_0546850, Tritim_EIv0.3_0556890, Tritim_EIv0.3_0592800, Tritim_EIv0.3_0594950, Tritim_EIv0.3_0621880, Tritim_EIv0.3_0624860, Tritim_EIv0.3_0634050, Tritim_EIv0.3_0635590, Tritim_EIv0.3_0638300, Tritim_EIv0.3_0643470, Tritim_EIv0.3_0643580, Tritim_EIv0.3_0650600, Tritim_EIv0.3_0699950, Tritim_EIv0.3_0733800, Tritim_EIv0.3_0734530, Tritim_EIv0.3_0736210, Tritim_EIv0.3_0774810, Tritim_EIv0.3_0818200, Tritim_EIv0.3_0838630, Tritim_EIv0.3_0868900, Tritim_EIv0.3_0869570, Tritim_EIv0.3_0871250, Tritim_EIv0.3_0961860, Tritim_EIv0.3_0973700, Tritim_EIv0.3_0987310, Tritim_EIv0.3_0996960, Tritim_EIv0.3_0998060, Tritim_EIv0.3_1083790, Tritim_EIv0.3_1096730, Tritim_EIv0.3_1111350, Tritim_EIv0.3_1122320, Tritim_EIv0.3_1123190, Tritim_EIv0.3_1191770, Tritim_EIv0.3_1204310, Tritim_EIv0.3_1238010, Tritim_EIv0.3_1249880, Tritim_EIv0.3_1278660, Tritim_EIv0.3_1288240, Tritim_EIv0.3_1313720, Tritim_EIv0.3_1347960, Tritim_EIv0.3_1373410, Tritim_EIv0.3_1392890, Tritim_EIv0.3_1400750, Tritim_EIv0.3_1402690, Tritim_EIv0.3_1414720, Tritim_EIv0.3_1437690, Tritim_EIv0.3_1448590, Tritim_EIv0.3_1461370, Tritim_EIv0.3_1502210, Tritim_EIv0.3_1527380, Tritim_EIv0.3_1536710, Tritim_EIv0.3_1536720, Tritim_EIv0.3_1538780, Tritim_EIv0.3_1553780, Tritim_EIv0.3_1575670, Tritim_EIv0.3_1591800, Tritim_EIv0.3_1599670